Organism: Trochodendron aralioides
Source: MapMan bin assignment (PLAZA 5.0)

Genes assigned to this bin (1):
- TAR376G1095

MapMan bin: Protein translocation > endoplasmic reticulum > GET post-translational insertion system > GET4-GET5 scaffold subcomplex > component SGT2
Identifier: 23.3.2.3.2
Parent bin: Protein translocation > endoplasmic reticulum > GET post-translational insertion system > GET4-GET5 scaffold subcomplex
